Organism: Brassica rapa
Source: MapMan bin assignment (PLAZA 5.0)

Genes assigned to this bin (3):
- BraA05t21392Z
- BraA08t32929Z
- BraA09t38945Z

MapMan bin: Protein modification > glycosylation > N-linked glycosylation > oligosaccharyl transferase (OST) complex > component OST2
Identifier: 18.1.1.5.2
Parent bin: Protein modification > glycosylation > N-linked glycosylation > oligosaccharyl transferase (OST) complex
